A KEGG organism pathway
Organism: Rubellicoccus peritrichatus (Prokaryotes > Bacteria > Verrucomicrobiota > Rubellicoccus)
Genes are placed on KEGG's reference pathway by orthology. The organism may not use every step.

Reaction sequence 1
1) Glycine + Lipoylprotein <=> [Protein]-S8-aminomethyldihydrolipoyllysine + CO2 (R03425, EC 1.4.4.2). Catalysed by glycine cleavage system P protein (glycine dehydrogenase): gcvPB (RZN69_08375); glycine cleavage system P protein (glycine dehydrogenase) subunit 1: gcvPA (RZN69_11210); glycine cleavage system P protein (glycine dehydrogenase) subunit 2: gcvPB (RZN69_11205).
2) [Protein]-S8-aminomethyldihydrolipoyllysine + Tetrahydrofolate <=> Dihydrolipoylprotein + 5,10-Methylenetetrahydrofolate + Ammonia (R04125, EC 2.1.2.10). Catalysed by glycine cleavage system T protein (aminomethyltransferase): gcvT (RZN69_00745).
3) Dihydrolipoylprotein => Lipoylprotein. Dihydrolipoylprotein + NAD+ <=> Lipoylprotein + NADH + H+ (R03815, EC 1.8.1.4). Catalysed by dihydrolipoyl dehydrogenase: lpdA (RZN69_03910), lpdA (RZN69_07745).
4) From the substrate of step 2: Glycine + Tetrahydrofolate => Ammonia + 5,10-Methylenetetrahydrofolate. Glycine + Tetrahydrofolate + NAD+ <=> 5,10-Methylenetetrahydrofolate + Ammonia + CO2 + NADH + H+ (R01221, EC 1.4.1.27). Catalysed by glycine cleavage system P protein (glycine dehydrogenase): gcvPB; glycine cleavage system P protein (glycine dehydrogenase) subunit 1: gcvPA; glycine cleavage system P protein (glycine dehydrogenase) subunit 2: gcvPB; dihydrolipoyl dehydrogenase: lpdA; glycine cleavage system T protein (aminomethyltransferase): gcvT; glycine cleavage system H protein: gcvH (RZN69_13225).

Reaction sequence 2 (genes listed for only part of it)
1) L-Aspartate => 4-Phospho-L-aspartate. ATP + L-Aspartate <=> ADP + 4-Phospho-L-aspartate (R00480, EC 2.7.2.4). Catalysed by aspartate kinase: RZN69_01745.
2) 4-Phospho-L-aspartate => L-Aspartate 4-semialdehyde. Reaction R02291. No gene is listed for this step.
3) L-Aspartate 4-semialdehyde <=> L-Homoserine. L-Homoserine + NAD+ <=> L-Aspartate 4-semialdehyde + NADH + H+ (R01773, EC 1.1.1.3). Catalysed by homoserine dehydrogenase: RZN69_01740. Alternatively: L-Homoserine + NADP+ <=> L-Aspartate 4-semialdehyde + NADPH + H+ (R01775, EC 1.1.1.3). Catalysed by homoserine dehydrogenase: RZN69_01740.
4) L-Homoserine => O-Phospho-L-homoserine. ATP + L-Homoserine <=> ADP + O-Phospho-L-homoserine (R01771, EC 2.7.1.39). Catalysed by phosphoserine / homoserine phosphotransferase: thrH (RZN69_04825).
5) O-Phospho-L-homoserine => L-Threonine. O-Phospho-L-homoserine + H2O <=> L-Threonine + Orthophosphate (R01466, EC 4.2.3.1). Catalysed by threonine synthase: thrC (RZN69_05980).

Reaction sequence 3 (genes listed for only part of it)
1) Betaine => N,N-Dimethylglycine. Reaction R13016. No gene is listed for this step.
2) N,N-Dimethylglycine => Sarcosine. Reaction R01564 or R01565 or R13028. No gene is listed for this step.
3) Sarcosine => Glycine. Sarcosine + H2O + Oxygen <=> Glycine + Formaldehyde + Hydrogen peroxide (R00610, EC 1.5.3.1). Catalysed by sarcosine oxidase: solA (RZN69_01355).
4) Glycine <=> L-Serine. 5,10-Methylenetetrahydrofolate + Glycine + H2O <=> Tetrahydrofolate + L-Serine (R00945, EC 2.1.2.1). Catalysed by glycine hydroxymethyltransferase: glyA (RZN69_07970).
5) L-Serine => Pyruvate. L-Serine <=> Pyruvate + Ammonia (R00220, EC 4.3.1.19). Catalysed by threonine dehydratase: RZN69_05850.

Reaction sequence 4 (genes listed for only part of it)
1) 3-Phospho-D-glycerate <=> 3-Phosphonooxypyruvate. 3-Phospho-D-glycerate + NAD+ <=> 3-Phosphonooxypyruvate + NADH + H+ (R01513, EC 1.1.1.95). Catalysed by D-3-phosphoglycerate dehydrogenase / 2-oxoglutarate reductase: serA (RZN69_02030), RZN69_20465.
2) 3-Phosphonooxypyruvate <=> O-Phospho-L-serine. Reaction R04173. No gene is listed for this step.
3) O-Phospho-L-serine => L-Serine. O-Phospho-L-serine + H2O <=> L-Serine + Orthophosphate (R00582, EC 3.1.3.3). Catalysed by phosphoserine / homoserine phosphotransferase: thrH.

Further reactions
  Glycine <=> L-2-Amino-3-oxobutanoic acid. Acetyl-CoA + Glycine <=> CoA + L-2-Amino-3-oxobutanoic acid (R00371, EC 2.3.1.29). Catalysed by glycine C-acetyltransferase: RZN69_03560.
  L-Threonine => 2-Oxobutanoate. L-Threonine <=> 2-Oxobutanoate + Ammonia (R00996, EC 4.3.1.19). Catalysed by threonine dehydratase: RZN69_05850.
  L-Serine => Phosphatidylserine. CDP-diacylglycerol + L-Serine <=> CMP + Phosphatidylserine (R01800, EC 2.7.8.8). Catalysed by CDP-diacylglycerol---serine O-phosphatidyltransferase: pssA (RZN69_09035).
  L-Serine => L-Tryptophan. L-Serine + Indoleglycerol phosphate <=> L-Tryptophan + D-Glyceraldehyde 3-phosphate + H2O (R02722, EC 4.2.1.20). Catalysed by tryptophan synthase alpha chain: trpA (RZN69_03315); tryptophan synthase beta chain: trpB (RZN69_00675).
  D-Glycerate <=> Hydroxypyruvate. D-Glycerate + NAD+ <=> Hydroxypyruvate + NADH + H+ (R01388, EC 1.1.1.29). Catalysed by glycerate dehydrogenase: RZN69_02530.
  D-Glycerate => 2-Phospho-D-glycerate. D-Glycerate + ATP <=> 2-Phospho-D-glycerate + ADP (R08572, EC 2.7.1.165). Catalysed by glycerate 2-kinase: RZN69_08165.
  2-Phospho-D-glycerate <=> 3-Phospho-D-glycerate (R01518, EC 5.4.2.11). Catalysed by 2,3-bisphosphoglycerate-dependent phosphoglycerate mutase: gpmA (RZN69_05235); 2,3-bisphosphoglycerate-dependent phosphoglycerate mutase: RZN69_07750.

The pathway described above: Glycine, serine and threonine metabolism - Rubellicoccus peritrichatus
KEGG pathway puo00260
Class: Metabolism > Amino acid metabolism

Modules complete in this genome
  Glycine cleavage system (M00621)
